# Lipid metabolism > lipid trafficking > endoplasmic reticulum-plastid lipid transfer > TGD lipid importer complex > substrate binding component TGD2

Organism: Brachypodium distachyon
Source: MapMan bin assignment (PLAZA 5.0)

Genes assigned to this bin (3):
- LOC100829516 (protein TRIGALACTOSYLDIACYLGLYCEROL 2, chloroplastic)
- LOC100835074 (protein TRIGALACTOSYLDIACYLGLYCEROL 2, chloroplastic)
- Bradi2g36316

Identifier: 5.8.2.2.2
Parent bin: Lipid metabolism > lipid trafficking > endoplasmic reticulum-plastid lipid transfer > TGD lipid importer complex
